Organism: Nestor notabilis. Proteins placed by automatic annotation (unreviewed entries).

Other members. Genes: N333_10839 (A0A091RXL4)

Pathway: succinyl-CoA degradation (ketone metabolism) in Nestor notabilis.
